Phospholipid metabolism in Pararhodobacter aggregans

Class: Lipid metabolism. Proteins placed by automatic annotation (unreviewed entries).

Member: acyl phosphate:glycerol-3-phosphate acyltransferase (EC 2.3.1.275). Genes: plsY (DDE23_18345, A0A2T7UND5)
  an acyl phosphate + sn-glycerol 3-phosphate = a 1-acyl-sn-glycero-3-phosphate + phosphate [RHEA:34075]
Member: phosphate acyltransferase (EC 2.3.1.274). Genes: plsX (DDE23_16195, A0A2T7UPU9)
  a fatty acyl-[ACP] + phosphate = an acyl phosphate + holo-[ACP] [RHEA:42292]
